A KEGG organism pathway
Organism: Erythrobacter litoralis DSM 8509 (Prokaryotes > Bacteria > Alphaproteobacteria > Erythrobacter)
The steps and any description are KEGG's general ones. This genome's genes are matched to them by orthology.

Reaction sequence 1:
Step 1: D-Fructose 6-phosphate + D-Glyceraldehyde 3-phosphate <=> D-Erythrose 4-phosphate + D-Xylulose 5-phosphate (R01067, EC 2.2.1.1). Catalysed by transketolase: Ga0102493_112708.
Step 2: D-Erythrose 4-phosphate + D-Fructose 6-phosphate <=> Sedoheptulose 7-phosphate + D-Glyceraldehyde 3-phosphate. Sedoheptulose 7-phosphate + D-Glyceraldehyde 3-phosphate <=> D-Erythrose 4-phosphate + D-Fructose 6-phosphate (R08575, EC 2.2.1.2). Catalysed by transaldolase: Ga0102493_112040.
Step 3: Sedoheptulose 7-phosphate + D-Glyceraldehyde 3-phosphate <=> D-Ribose 5-phosphate + D-Xylulose 5-phosphate (R01641, EC 2.2.1.1). Catalysed by transketolase: Ga0102493_112708.
Step 4: D-Xylulose 5-phosphate <=> D-Ribulose 5-phosphate. D-Ribulose 5-phosphate <=> D-Xylulose 5-phosphate (R01529, EC 5.1.3.1). Catalysed by ribulose-phosphate 3-epimerase: Ga0102493_11849.
Step 5: D-Ribulose 5-phosphate <=> D-Ribose 5-phosphate. D-Ribose 5-phosphate <=> D-Ribulose 5-phosphate (R01056, EC 5.3.1.6). Catalysed by ribose 5-phosphate isomerase B: Ga0102493_112621.

Reaction sequence 2:
Step 1: beta-D-Glucose 6-phosphate => D-Glucono-1,5-lactone 6-phosphate. beta-D-Glucose 6-phosphate + NADP+ <=> D-Glucono-1,5-lactone 6-phosphate + NADPH + H+ (R02736, EC 1.1.1.363, 1.1.1.49). Catalysed by glucose-6-phosphate 1-dehydrogenase: Ga0102493_11380.
Step 2: D-Glucono-1,5-lactone 6-phosphate => 6-Phospho-D-gluconate. D-Glucono-1,5-lactone 6-phosphate + H2O <=> 6-Phospho-D-gluconate (R02035, EC 3.1.1.31). Catalysed by 6-phosphogluconolactonase: Ga0102493_111654.
Step 3: 6-Phospho-D-gluconate => 2-Dehydro-3-deoxy-6-phospho-D-gluconate. 6-Phospho-D-gluconate <=> 2-Dehydro-3-deoxy-6-phospho-D-gluconate + H2O (R02036, EC 4.2.1.12). Catalysed by phosphogluconate dehydratase: Ga0102493_11381.
Step 4: 2-Dehydro-3-deoxy-6-phospho-D-gluconate <=> D-Glyceraldehyde 3-phosphate + Pyruvate (R05605, EC 4.1.2.14). Catalysed by 2-dehydro-3-deoxyphosphogluconate aldolase / (4S)-4-hydroxy-2-oxoglutarate aldolase: Ga0102493_111803.

Reaction sequence 3 (genes listed for only part of it):
Step 1: beta-D-Glucose 6-phosphate => D-Glucono-1,5-lactone 6-phosphate. Reaction R02736 (Ga0102493_11380), as in step 1 of reaction sequence 2. Alternatively: beta-D-Glucose 6-phosphate + NAD+ <=> D-Glucono-1,5-lactone 6-phosphate + NADH + H+ (R10907, EC 1.1.1.363). Catalysed by glucose-6-phosphate 1-dehydrogenase: Ga0102493_11380.
Step 2: D-Glucono-1,5-lactone 6-phosphate => 6-Phospho-D-gluconate. Reaction R02035 (Ga0102493_111654), as in step 2 of reaction sequence 2.
Step 3: 6-Phospho-D-gluconate => D-Ribulose 5-phosphate. Reaction R01528 or R10221. No gene is listed for this step.
Step 4: D-Ribulose 5-phosphate <=> D-Xylulose 5-phosphate. Reaction R01529 (Ga0102493_11849), as in step 4 of reaction sequence 1.
Step 5: From the product of step 3: D-Ribulose 5-phosphate <=> D-Ribose 5-phosphate. Reaction R01056 (Ga0102493_112621), as in step 5 of reaction sequence 1.
Step 6: D-Ribose 5-phosphate + D-Xylulose 5-phosphate <=> Sedoheptulose 7-phosphate + D-Glyceraldehyde 3-phosphate. Reaction R01641 (Ga0102493_112708), as in step 3 of reaction sequence 1.
Step 7: Sedoheptulose 7-phosphate + D-Glyceraldehyde 3-phosphate <=> D-Erythrose 4-phosphate + D-Fructose 6-phosphate. Reaction R08575 (Ga0102493_112040), as in step 2 of reaction sequence 1.
Step 8: D-Erythrose 4-phosphate + D-Xylulose 5-phosphate <=> D-Fructose 6-phosphate + D-Glyceraldehyde 3-phosphate. Reaction R01067 (Ga0102493_112708), as in step 1 of reaction sequence 1.
Step 9: D-Fructose 6-phosphate <=> alpha-D-Glucose 6-phosphate. alpha-D-Glucose 6-phosphate <=> D-Fructose 6-phosphate (R13199, EC 5.3.1.9). Catalysed by glucose-6-phosphate isomerase: Ga0102493_112769.
Step 10: alpha-D-Glucose 6-phosphate <=> beta-D-Glucose 6-phosphate (R02739, EC 5.3.1.9). Catalysed by glucose-6-phosphate isomerase: Ga0102493_112769.

Further reactions:
  D-Fructose 6-phosphate => D-Fructose 1,6-bisphosphate. ATP + D-Fructose 6-phosphate <=> ADP + D-Fructose 1,6-bisphosphate (R00756, EC 2.7.1.11). Catalysed by 6-phosphofructokinase 2: Ga0102493_11160.
  D-Fructose 1,6-bisphosphate <=> D-Glyceraldehyde 3-phosphate. D-Fructose 1,6-bisphosphate <=> Glycerone phosphate + D-Glyceraldehyde 3-phosphate (R01068, EC 4.1.2.13). Catalysed by fructose-bisphosphate aldolase, class I: Ga0102493_112702.
  D-Ribose 5-phosphate <=> 5-Phospho-alpha-D-ribose 1-diphosphate. ATP + D-Ribose 5-phosphate <=> AMP + 5-Phospho-alpha-D-ribose 1-diphosphate (R01049, EC 2.7.6.1). Catalysed by ribose-phosphate pyrophosphokinase: Ga0102493_111161.
  D-Fructose 1,6-bisphosphate => D-Fructose 6-phosphate. D-Fructose 1,6-bisphosphate + H2O <=> D-Fructose 6-phosphate + Orthophosphate (R00762, EC 3.1.3.11). Catalysed by fructose-1,6-bisphosphatase II / sedoheptulose-1,7-bisphosphatase: Ga0102493_111158.
  alpha-D-Glucose 6-phosphate <=> beta-D-Fructose 6-phosphate (R02740, EC 5.3.1.9). Catalysed by glucose-6-phosphate isomerase: Ga0102493_112769.

Name of this pathway: Pentose phosphate pathway - Erythrobacter litoralis DSM 8509
KEGG pathway elq00030
Class: Metabolism > Carbohydrate metabolism

Modules complete in this genome:
  PRPP biosynthesis, ribose-5P => PRPP (M00005)
  Pentose phosphate pathway, non-oxidative phase, fructose-6P => ribose-5P (M00007)
  Entner-Doudoroff pathway, glucose-6P => glyceraldehyde-3P + pyruvate (M00008)
